EMBL GEMs Acidihalobacter prosperus DSM 5130: Cofactor and Prosthetic Group Biosynthesis
Organism: Acidihalobacter prosperus DSM 5130
133 reactions and 119 genes.
The model file names no subsystems; reactions are grouped by the subsystem or pathway that their identifiers have in BiGG, VMH, KEGG or MetaCyc, so a group may be only a fragment of its pathway.

reaction | equation | compartment | EC | gene rule | PMID
4-aminobenzoate synthase | 4-amino-4-deoxychorismate -> 4-Aminobenzoate + H+ + Pyruvate | cytosol | 4.1.3.38 | WP_038086818.1 or WP_065089157.1 | -
Dihydropteroate synthase | 4-Aminobenzoate + 6-hydroxymethyl-dihydropterin pyrophosphate -> Dihydropteroate + Diphosphate | cytosol | 2.5.1.15 | WP_082954330.1 | -
Dihydrofolate synthase | ATP + Dihydropteroate + L-Glutamate -> ADP + 7,8-Dihydrofolate + H+ + Phosphate | cytosol | 6.3.2.17 | WP_038091484.1 | -
Dihydrofolate reductase | 7,8-Dihydrofolate + H+ + NADPH <-> NADP+ + 5,6,7,8-Tetrahydrofolate | cytosol | 1.5.1.3 | WP_038090827.1 or WP_038092457.1 | -
1-deoxy-D-xylulose 5-phosphate synthase | Glyceraldehyde 3-phosphate + H+ + Pyruvate -> CO2 + 1-deoxy-D-xylulose 5-phosphate | cytosol | 2.2.1.7 | WP_038089547.1 | -
1-deoxy-D-xylulose reductoisomerase | 1-deoxy-D-xylulose 5-phosphate + H+ + NADPH -> 2-C-methyl-D-erythritol 4-phosphate + NADP+ | cytosol | 1.1.1.267 | WP_052064037.1 | -
2-C-methyl-D-erythritol 4-phosphate cytidylyltransferase | 2-C-methyl-D-erythritol 4-phosphate + CTP + H+ -> 4-(cytidine 5'-diphospho)-2-C-methyl-D-erythritol + Diphosphate | cytosol | 2.7.7.60 | WP_038091975.1 | -
4-(cytidine 5'-diphospho)-2-C-methyl-D-erythritol kinase | 4-(cytidine 5'-diphospho)-2-C-methyl-D-erythritol + ATP -> 2-phospho-4-(cytidine 5'-diphospho)-2-C-methyl-D-erythritol + ADP + H+ | cytosol | 2.7.1.148 | WP_038091767.1 | -
2-C-methyl-D-erythritol 2,4-cyclodiphosphate synthase | 2-phospho-4-(cytidine 5'-diphospho)-2-C-methyl-D-erythritol -> 2-C-methyl-D-erythritol 2,4-cyclodiphosphate + CMP | cytosol | 4.6.1.12 | WP_065089889.1 | -
2C-methyl-D-erythritol 2,4 cyclodiphosphate dehydratase | 2-C-methyl-D-erythritol 2,4-cyclodiphosphate + NADH -> 1-hydroxy-2-methyl-2-(E)-butenyl 4-diphosphate + H2O + NAD+ | cytosol | - | WP_038091220.1 or WP_065089207.1 | -
1-hydroxy-2-methyl-2-(E)-butenyl 4-diphosphate reductase (dmpp) | H+ + 1-hydroxy-2-methyl-2-(E)-butenyl 4-diphosphate + NADH -> Dimethylallyl diphosphate + H2O + NAD+ | cytosol | 1.17.1.2 | WP_038087201.1 or WP_038087828.1 | -
Dimethylallyltranstransferase | Dimethylallyl diphosphate + Isopentenyl diphosphate -> Geranyl diphosphate + Diphosphate | cytosol | 2.5.1.1 | WP_038089552.1 | -
Geranyltranstransferase | Geranyl diphosphate + Isopentenyl diphosphate -> Farnesyl diphosphate + Diphosphate | cytosol | 2.5.1.10 | WP_038087240.1 or WP_038089552.1 | -
Heme O synthase | Farnesyl diphosphate + H2O + Protoheme -> Heme O + Diphosphate | cytosol | 2.5.1.- | WP_082954524.1 | -
Octaprenyl pyrophosphate synthase | Farnesyl diphosphate + 5 Isopentenyl diphosphate -> All-trans-Octaprenyl diphosphate + 5 Diphosphate | cytosol | 2.5.1.90 | WP_038087925.1 | -
1,4-dihydroxy-2-naphthoate octaprenyltransferase | 1,4-Dihydroxy-2-naphthoate + All-trans-Octaprenyl diphosphate -> 2-Demethylmenaquinone 8 + CO2 + H+ + Diphosphate | cytosol | - | - | -
S-adenosylmethione:2-demethylmenaquinone methyltransferase | 2-Demethylmenaquinone 8 + S-Adenosyl-L-methionine -> S-Adenosyl-L-homocysteine + H+ + Menaquinone 8 | cytosol | - | WP_038092618.1 | -
L-aspartate oxidase | L-Aspartate + Menaquinone 8 -> H+ + Iminoaspartate + Menaquinol 8 | cytosol | - | WP_052064079.1 | -
Quinolinate synthase | Dihydroxyacetone phosphate + Iminoaspartate -> 2 H2O + Phosphate + Quinolinate | cytosol | 2.5.1.72 | WP_052064117.1 | -
Nicotinate-nucleotide diphosphorylase (carboxylating) | 2 H+ + 5-Phospho-alpha-D-ribose 1-diphosphate + Quinolinate -> CO2 + Nicotinate D-ribonucleotide + Diphosphate | cytosol | 2.4.2.19 | WP_038089074.1 | -
Hydroxybenzoate octaprenyltransferase | 4-Hydroxybenzoate + All-trans-Octaprenyl diphosphate -> 3-Octaprenyl-4-hydroxybenzoate + Diphosphate | cytosol | 2.5.1.39 | WP_065089713.1 | -
Octaprenyl-hydroxybenzoate decarboxylase | 3-Octaprenyl-4-hydroxybenzoate + H+ -> 2-Octaprenylphenol + CO2 | cytosol | 4.1.1.98 | WP_038087756.1 | -
2-Octaprenylphenol hydroxylase | 2-Octaprenylphenol + 0.5 O2 -> 2-Octaprenyl-6-hydroxyphenol | cytosol | - | WP_082954650.1 | -
Undecaprenyl diphosphate synthase | Farnesyl diphosphate + 8 Isopentenyl diphosphate -> 8 Diphosphate + Undecaprenyl diphosphate | cytosol | 2.5.1, 2.5.1.31, 2.5.1. | WP_038086790.1 | -
1-hydroxy-2-methyl-2-(E)-butenyl 4-diphosphate reductase (ipdp) | H+ + 1-hydroxy-2-methyl-2-(E)-butenyl 4-diphosphate + NADH -> H2O + Isopentenyl diphosphate + NAD+ | cytosol | 1.17.1.2 | WP_038087201.1 or WP_038087828.1 | -
Pyridoxine 5'-phosphate synthase | 1-deoxy-D-xylulose 5-phosphate + NAD+ + O-Phospho-4-hydroxy-L-threonine -> CO2 + H+ + 2 H2O + NADH + Pyridoxine 5'-phosphate + Phosphate | cytosol | - | WP_038087341.1 and WP_082954496.1 | -
Pyridoxine 5'-phosphate oxidase (anaerboic | NAD+ + Pyridoxine 5'-phosphate -> H+ + NADH + Pyridoxal 5'-phosphate | cytosol | - | - | -
D-alanine transaminase | D-Alanine + Pyridoxal 5'-phosphate -> Pyridoxamine 5'-phosphate + Pyruvate | cytosol | - | WP_038091115.1 | -
Pyridoxamine 5'-phosphate oxidase | H2O + O2 + Pyridoxamine 5'-phosphate -> Hydrogen peroxide + Ammonium + Pyridoxal 5'-phosphate | cytosol | 1.4.3.5 | - | -
Alanine transaminase | L-Alanine + Pyridoxal 5'-phosphate -> Pyridoxamine 5'-phosphate + Pyruvate | cytosol | - | WP_038091115.1 | -
Thiazole phosphate synthesis | ATP + L-Cysteine + 1-deoxy-D-xylulose 5-phosphate + L-Tyrosine -> 4-Methyl-5-(2-phosphoethyl)-thiazole + L-Alanine + AMP + CO2 + H+ + H2O + Diphosphate + 4-Hydroxy-benzyl alcohol | cytosol | - | WP_038091130.1 or WP_038091605.1 | -
Thiamine-phosphate diphosphorylase | 2-Methyl-4-amino-5-hydroxymethylpyrimidine diphosphate + 4-Methyl-5-(2-phosphoethyl)-thiazole + H+ -> Diphosphate + Thiamin monophosphate | cytosol | 2.5.1.3 | WP_038089206.1 | -
Thiamine-phosphate kinase | ATP + Thiamin monophosphate -> ADP + Thiamine diphosphate | cytosol | 2.7.4.16 | WP_038091130.1 | -
Thiamin pyrophosphatase | H2O + Thiamine diphosphate -> H+ + Phosphate + Thiamin monophosphate | cytosol | 3.6.1.15 | WP_038086375.1 | -
Thiazole phosphate synthesis | ATP + Dehydroglycine + 1-deoxy-D-xylulose 5-phosphate + H+ + IscS with bound sulfur + NADPH -> 4-Methyl-5-(2-phosphoethyl)-thiazole + AMP + CO2 + 2 H2O + IscS sulfur acceptor protein + NADP+ + Diphosphate | cytosol | - | - | -
ISC Cysteine desulfuration | L-Cysteine + IscS sulfur acceptor protein -> L-Alanine + IscS with bound sulfur | cytosol | - | WP_038093404.1 or WP_065089121.1 | -
ISC [2Fe-2S] regeneration | [2Fe-1S] desulfurated iron-sulfur cluster + IscS with bound sulfur + IscU scaffold protein -> 4 H+ + IscS sulfur acceptor protein + IscU with bound [2Fe-2S] cluster | cytosol | - | (WP_038093404.1 and WP_065089115.1) or (WP_038094189.1 and WP_065089121.1) | -
ISC [2Fe-2S] Synthesis II | FADH2 + 2 Fe2+ + 2 IscS with bound sulfur + IscU with bound [2Fe-2S] cluster -> FAD + 6 H+ + 2 IscS sulfur acceptor protein + IscU with two bound [2Fe-2S] clusters | cytosol | - | (WP_038093404.1 and WP_065089115.1) or (WP_038086411.1 and WP_038094189.1 and WP_065089121.1) | -
ISC [4Fe-4S] Reduction | FADH2 + 2 H+ + IscU with two bound [2Fe-2S] clusters -> FAD + IscU with bound [4Fe-4S] cluster | cytosol | - | WP_038094189.1 or (WP_038093404.1 and WP_065089115.1) | -
ISC [4Fe-4S] Transfer | 4 H+ + IscU with bound [4Fe-4S] cluster -> [4Fe-4S] iron-sulfur cluster + IscU scaffold protein | cytosol | - | (WP_038092085.1 and WP_038094189.1) or (WP_038093404.1 and WP_065089115.1) | -
Lipoate synthase | [4Fe-4S] iron-sulfur cluster + 2 S-Adenosyl-L-methionine + H+ + NAD+ + Octanoate (protein bound) -> [2Fe-2S] iron-sulfur cluster + 2 5'-Deoxyadenosine + 2 Fe2+ + Lipoate (protein bound) + 2 L-Methionine + NADH | cytosol | - | WP_038088388.1 | -
Biotin synthase | [2Fe-2S] iron-sulfur cluster + S-Adenosyl-L-methionine + Dethiobiotin -> [2Fe-1S] desulfurated iron-sulfur cluster + Biotin + 5'-Deoxyadenosine + H+ + L-Methionine | cytosol | - | WP_038090206.1 | -
Biotin synthase | Dethiobiotin + 2 Sulfur <-> Biotin + Hydrogen sulfide | cytosol | 2.8.1.6 | - | -
5'-deoxyadenosine nuclosidase | 5'-Deoxyadenosine + H2O -> 5'-deoxyribose + Adenine | cytosol | - | - | -
Ferrochelatase | Fe2+ + Protoporphyrin -> 2 H+ + Protoheme | cytosol | 4.99.1.1 | WP_065089521.1 | -
Sirohydrochlorin ferrochelatase | Fe2+ + Sirohydrochlorin -> 3 H+ + Siroheme | cytosol | 4.99.1.4 | WP_065089576.1 or WP_082954699.1 | -
ISC [2Fe-2S] Transfer | 4 H+ + IscU with bound [2Fe-2S] cluster -> [2Fe-2S] iron-sulfur cluster + IscU scaffold protein | cytosol | - | (WP_038092085.1 and WP_038094189.1) or (WP_038093404.1 and WP_065089115.1) | -
MoaD sulfuration (nadh, assumed) | IscS with bound sulfur + MoaD Protein with bound AMP + NADH -> AMP + IscS sulfur acceptor protein + MoaD Protein with thiocarboxylate + NAD+ | cytosol | - | WP_038092660.1 and WP_065089121.1 | -
Molybdopterin synthase | Cyclic pyranopterin monophosphate + Cu2+ + 2 MoaD Protein with thiocarboxylate -> 5 H+ + 2 MoaD Protein with carboxylate + Molybdopterin | cytosol | - | WP_038092660.1 and WP_065089733.1 | -
Molybdopterin synthase sulfurylase | ATP + H+ + MoaD Protein with carboxylate -> MoaD Protein with bound AMP + Diphosphate | cytosol | - | WP_065089663.1 | -
Molybdopterin adenylyltransferase | ATP + H+ + Molybdopterin -> Adenylated molybdopterin + Diphosphate | cytosol | 2.7.7.75 | WP_082954340.1 | -
Bis-molybdenum cofactor synthase | Molybdenum cofactor + Adenylated molybdopterin -> AMP + Bis-molybdenum cofactor + Cu2+ | cytosol | - | WP_038087326.1 or WP_038091121.1 | -
Bis-molybdopterin guanine dinucleotide synthase (single GDP) | Bis-molybdenum cofactor + GTP + H+ -> Bis-molybdopterin mono-guanine dinucleotide + Diphosphate | cytosol | - | WP_038091124.1 or (WP_038087323.1 and WP_038091124.1) | -
Bis-molybdopterin guanine dinucleotide synthase | Bis-molybdopterin mono-guanine dinucleotide + GTP + H+ -> Bis-molybdopterin guanine dinucleotide + Diphosphate | cytosol | - | WP_038091124.1 or (WP_038087323.1 and WP_038091124.1) | -
Molybdenum cofactor synthase | 2 H+ + Molybdate + Adenylated molybdopterin -> AMP + Cu2+ + H2O + Molybdenum cofactor | cytosol | - | WP_038087326.1 or WP_038091121.1 | -
S-adenosylmethione:2-demthylmenaquinole methyltransferase (menaquinone 8) | 2-Demethylmenaquinol 8 + S-Adenosyl-L-methionine -> S-Adenosyl-L-homocysteine + H+ + Menaquinol 8 | cytosol | 2.1.1.163 | WP_038090511.1 or WP_038092600.1 or WP_038092618.1 | -
4-amino-2-methyl-5-phosphomethylpyrimidine synthetase | 5-amino-1-(5-phospho-D-ribosyl)imidazole + H2O -> 4-Amino-2-methyl-5-phosphomethylpyrimidine + 2 Formate + 4 H+ | cytosol | - | WP_038093718.1 | -
Phosphomethylpyrimidine kinase | 4-Amino-2-methyl-5-phosphomethylpyrimidine + ATP -> 2-Methyl-4-amino-5-hydroxymethylpyrimidine diphosphate + ADP | cytosol | 2.7.4.7 | WP_038089206.1 or WP_082954507.1 | -
2-Methyl-4-amino-5-hydroxymethylpyrimidine diphosphatase | 2-Methyl-4-amino-5-hydroxymethylpyrimidine diphosphate + H2O -> 4-Amino-2-methyl-5-phosphomethylpyrimidine + H+ + Phosphate | cytosol | - | WP_038086375.1 | -
4-amino-2-methyl-5-phosphomethylpyrimidine synthetase | 5-amino-1-(5-phospho-D-ribosyl)imidazole + H2O + NAD+ -> 4-Amino-2-methyl-5-phosphomethylpyrimidine + 2 Formate + 3 H+ + NADH | cytosol | - | WP_038093718.1 | -
L-aspartate oxidase | L-Aspartate + Ubiquinone-8 -> H+ + Iminoaspartate + Ubiquinol-8 | cytosol | - | WP_052064079.1 | -
L-aspartate oxidase | L-Aspartate + Fumarate -> H+ + Iminoaspartate + Succinate | cytosol | 1.5.99 | WP_052064079.1 | -
L-aspartate oxidase | L-Aspartate + O2 -> H+ + Hydrogen peroxide + Iminoaspartate | cytosol | 1.4.3.16 | WP_052064079.1 | -
Biotin synthase (ala-L producing) | L-Cysteine + Dethiobiotin -> L-Alanine + Biotin + 2 H+ | cytosol | - | WP_038090206.1 | -
Biotin synthase | S-Adenosyl-L-methionine + Dethiobiotin + Sulfur -> Biotin + 5'-Deoxyadenosine + H+ + L-Methionine | cytosol | 2.8.1.6 | WP_038090206.1 | -
Cyclic pyranopterin monophosphate synthase | GTP + H2O -> Cyclic pyranopterin monophosphate + Diphosphate | cytosol | 4.1.99.18 | - | -
3,4-Dihydroxy-2-butanone-4-phosphate synthase | D-Ribulose 5-phosphate -> 3,4-dihydroxy-2-butanone 4-phosphate + Formate + H+ | cytosol | 4.1.99.12 | WP_038091118.1 | -
Riboflavin synthase | 4-(1-D-Ribitylamino)-5-aminouracil + 3,4-dihydroxy-2-butanone 4-phosphate -> 6,7-Dimethyl-8-(1-D-ribityl)lumazine + 2 H2O + Phosphate | cytosol | 2.5.1.78 | WP_052064481.1 | -
Riboflavin synthase | 2 6,7-Dimethyl-8-(1-D-ribityl)lumazine -> 4-(1-D-Ribitylamino)-5-aminouracil + Riboflavin | cytosol | 2.5.1.9 | WP_038091117.1 | -
Riboflavin kinase | ATP + Riboflavin -> ADP + FMN + H+ | cytosol | 2.7.1.26 | WP_065089530.1 | -
FMN adenylyltransferase | ATP + FMN + H+ -> FAD + Diphosphate | cytosol | 2.7.7.2 | WP_065089530.1 | -
FMN reductase | FMN + H+ + NADH -> Reduced FMN + NAD+ | cytosol | 1.5.1.42 | WP_038090922.1 | -
2,3-dihydroxybenzoylserine hydrolase | 2,3-dihydroxybenzoylserine + H2O -> 2,3-Dihydroxybenzoate + L-Serine | cytosol | - | - | -
2,3-dihydroxybenzoate adenylate synthase | 2,3-Dihydroxybenzoate + ATP + H+ -> (2,3-Dihydroxybenzoyl)adenylate + Diphosphate | cytosol | 2.7.7.58 | - | -
Enterochelin synthase | 3 (2,3-Dihydroxybenzoyl)adenylate + 3 L-seryl-AMP -> 6 AMP + Enterochelin + 9 H+ | cytosol | - | WP_052064433.1 | -
(L-seryl)adenylate synthase | ATP + H+ + L-Serine <-> Diphosphate + L-seryl-AMP | cytosol | - | WP_065089509.1 | -
Erythrose 4-phosphate dehydrogenase | D-Erythrose 4-phosphate + H2O + NAD+ <-> 4-Phospho-D-erythronate + 2 H+ + NADH | cytosol | 1.2.1.72 | WP_038093481.1 | -
Erythronate 4-phosphate (4per) dehydrogenase | 4-Phospho-D-erythronate + NAD+ <-> H+ + NADH + 2-Oxo-3-hydroxy-4-phosphobutanoate | cytosol | 1.1.1.290 | - | -
O-Phospho-4-hydroxy-L-threonine:2-oxoglutarate aminotransferase | L-Glutamate + 2-Oxo-3-hydroxy-4-phosphobutanoate <-> 2-Oxoglutarate + O-Phospho-4-hydroxy-L-threonine | cytosol | 2.6.1.52 | WP_038087606.1 | -
GDP diphosphokinase | ATP + GDP -> AMP + H+ + Guanosine 3',5'-bis(diphosphate) | cytosol | 2.7.6.5 | WP_038086682.1 or WP_038092706.1 | -
Guanosine-3',5'-bis(diphosphate) 3'-diphosphatase | H2O + Guanosine 3',5'-bis(diphosphate) -> GDP + Diphosphate | cytosol | 3.1.7.2 | WP_038092706.1 | -
Gamma-glutamylcysteine synthetase | ATP + L-Cysteine + L-Glutamate -> ADP + Gamma-L-Glutamyl-L-cysteine + H+ + Phosphate | cytosol | 6.3.2.2 | WP_082954485.1 | -
Glutathione synthetase | ATP + Gamma-L-Glutamyl-L-cysteine + Glycine -> ADP + Reduced glutathione + H+ + Phosphate | cytosol | 6.3.2.3 | WP_038090241.1 | -
Formaldehyde glutathione ligase (spontaneous) | Formaldehyde + Reduced glutathione <-> Hydroxymethylglutathione | cytosol | 4.4.1.22 | none (spontaneous) | -
Formaldehyde dehydrogenase | Hydroxymethylglutathione + NAD+ <-> S-Formylglutathione + H+ + NADH | cytosol | 1.1.1, 1.1.1.284 | WP_065089753.1 | -
S-Formylglutathione hydralase | S-Formylglutathione + H2O -> Formate + Reduced glutathione + H+ | cytosol | 3.1.2.12 | WP_038093260.1 | -
Glutathione oxidoreductase | Oxidized glutathione + H+ + NADPH <-> 2 Reduced glutathione + NADP+ | cytosol | 1.8.1.7 | WP_038090334.1 | -
Glutathione hydralase (periplasmic) | Reduced glutathione + H2O -> Cys-Gly + L-Glutamate | periplasm | 3.4.19, 3.4.19.13 | WP_082954584.1 | -
GTP cyclohydrolase I | GTP + H2O -> 2-Amino-4-hydroxy-6-(erythro-1,2,3-trihydroxypropyl)dihydropteridine triphosphate + Formate + H+ | cytosol | 3.5.4.16 | WP_038086515.1 or WP_038086779.1 or WP_038089541.1 | -
Dihydroneopterin triphosphate pyrophosphatase | 2-Amino-4-hydroxy-6-(erythro-1,2,3-trihydroxypropyl)dihydropteridine triphosphate + H2O -> Dihydroneopterin monophosphate + H+ + Diphosphate | cytosol | 3.6.1.67 | WP_038088815.1 or WP_038089046.1 or WP_052064234.1 or WP_052064339.1 or WP_065089760.1 | -
Dihydroneopterin monophosphate dephosphorylase | Dihydroneopterin monophosphate + H2O -> Dihydroneopterin + Phosphate | cytosol | 3.6.1.- | WP_038089046.1 or WP_052064339.1 or WP_065089760.1 | -
Dihydroneopterin aldolase reversible | Dihydroneopterin <-> 6-hydroxymethyl dihydropterin + Glycolaldehyde | cytosol | 4.1.2.25 | WP_038092460.1 | -
6-hydroxymethyl-dihydropterin pyrophosphokinase | 6-hydroxymethyl dihydropterin + ATP -> 6-hydroxymethyl-dihydropterin pyrophosphate + AMP + H+ | cytosol | 2.7.6.3 | WP_038089620.1 | -
GTP cyclohydrolase II (25drapp) | GTP + 3 H2O -> 2,5-Diamino-6-(ribosylamino)-4-(3H)-pyrimidinone 5'-phosphate + Formate + 2 H+ + Diphosphate | cytosol | 3.5.4.25 | - | -
Diaminohydroxyphosphoribosylaminopryrimidine deaminase (25drapp) | 2,5-Diamino-6-(ribosylamino)-4-(3H)-pyrimidinone 5'-phosphate + H+ + H2O -> 5-Amino-6-(5'-phosphoribosylamino)uracil + Ammonium | cytosol | 3.5.4.26 | WP_065089890.1 | -
5-amino-6-(5-phosphoribosylamino)uracil reductase | 5-Amino-6-(5'-phosphoribosylamino)uracil + H+ + NADPH -> 5-Amino-6-(5'-phosphoribitylamino)uracil + NADP+ | cytosol | 1.1.1.193 | WP_065089890.1 or WP_082954467.1 | -
Pyrimidine phosphatase | 5-Amino-6-(5'-phosphoribitylamino)uracil + H2O -> 4-(1-D-Ribitylamino)-5-aminouracil + Phosphate | cytosol | 3.1.3.- | - | -
GTP diphosphokinase | ATP + GTP -> AMP + Guanosine 3'-diphosphate 5'-triphosphate + H+ | cytosol | 2.7.6.5 | WP_038086682.1 | -
Guanosine 3'-diphosphate 5'-triphosphate 3'-diphosphatase | Guanosine 3'-diphosphate 5'-triphosphate + H2O -> GTP + Diphosphate | cytosol | 3.1.7.2 | WP_038092706.1 | -
Guanosine-5'-triphosphate,3'-diphosphate diphosphatase | Guanosine 3'-diphosphate 5'-triphosphate + H2O -> H+ + Phosphate + Guanosine 3',5'-bis(diphosphate) | cytosol | 3.6.1.40 | WP_065089790.1 | -
Hydroxymethylpyrimidine kinase (ATP) | 4-Amino-5-hydroxymethyl-2-methylpyrimidine + ATP -> 4-Amino-2-methyl-5-phosphomethylpyrimidine + ADP + H+ | cytosol | 2.7.1.49 | WP_038089206.1 or WP_038091956.1 or WP_082954507.1 | -
Lipoyl(octanoyl) transferase | H+ + Octanoyl-ACP (n-C8:0ACP) -> Acyl carrier protein + Octanoate (protein bound) | cytosol | - | WP_065089351.1 | -
3-methyl-2-oxobutanoate hydroxymethyltransferase | 3-Methyl-2-oxobutanoate + H2O + 5,10-Methylenetetrahydrofolate -> 2-Dehydropantoate + 5,6,7,8-Tetrahydrofolate | cytosol | 2.1.2.11 | WP_038089625.1 | -
2-dehydropantoate 2-reductase | 2-Dehydropantoate + H+ + NADPH -> NADP+ + (R)-Pantoate | cytosol | 1.1.1.169 | - | -
Pantothenate synthase | Beta-Alanine + ATP + (R)-Pantoate -> AMP + H+ + (R)-Pantothenate + Diphosphate | cytosol | 6.3.2.1 | WP_038089627.1 | -
Pantothenate kinase | ATP + (R)-Pantothenate -> D-4'-Phosphopantothenate + ADP + H+ | cytosol | 2.7.1.33 | WP_082954671.1 | -
Phosphopantothenate-cysteine ligase | D-4'-Phosphopantothenate + CTP + L-Cysteine -> N-((R)-4-Phosphopantothenoyl)-L-cysteine + CMP + H+ + Diphosphate | cytosol | 6.3.2.5 | WP_038090215.1 | -
Phosphopantothenoylcysteine decarboxylase | N-((R)-4-Phosphopantothenoyl)-L-cysteine + H+ -> CO2 + Pantetheine 4'-phosphate | cytosol | 4.1.1.36 | WP_038090215.1 | -
Pantetheine-phosphate adenylyltransferase | ATP + H+ + Pantetheine 4'-phosphate -> Dephospho-CoA + Diphosphate | cytosol | 2.7.7.3 | WP_038088083.1 | -
Dephospho-CoA kinase | ATP + Dephospho-CoA -> ADP + CoA + H+ | cytosol | 2.7.1.24 | WP_038089173.1 or WP_065089807.1 | -
NAD diphosphatase | H2O + NAD+ -> AMP + 2 H+ + NMN | cytosol | 3.6.1.9 | WP_065089255.1 | -
Nicotinamide-nucleotide adenylyltransferase | ATP + H+ + NMN -> NAD+ + Diphosphate | cytosol | 2.7.7.18 | WP_038089417.1 | -
NAD kinase | ATP + NAD+ -> ADP + H+ + NADP+ | cytosol | 2.7.1.23 | WP_038087504.1 | -
NAD nucleosidase | H2O + NAD+ -> ADPribose + H+ + Nicotinamide | cytosol | 3.5.1.- | - | -
Nicotinamidase | H2O + Nicotinamide -> Nicotinate + Ammonium | cytosol | 3.5.1.19 | WP_038090536.1 | -
NAD synthase (nh3) | ATP + Deamino-NAD+ + Ammonium -> AMP + H+ + NAD+ + Diphosphate | cytosol | 6.3.1.5 | WP_038088856.1 | -
Nmn hydrolysis | H2O + NMN -> Phosphate + N Ribosylnicotinamide C11H15N2O5 | extracellular space | 3.1.3.5 | WP_038092495.1 | -
Naphthoate synthase | O-Succinylbenzoyl-CoA -> CoA + 1,4-Dihydroxy-2-naphthoate | cytosol | 4.1.3.36 | WP_038092999.1 | -
Octanoate non-lipoylated apo domain ligase | ATP + H+ + Octanoate (n-C8:0) -> AMP + Octanoate (protein bound) + Diphosphate | cytosol | - | WP_038088701.1 | -
Ribosylnicotinamide kinase | ATP + N Ribosylnicotinamide C11H15N2O5 -> ADP + H+ + NMN | cytosol | 2.7.1.22 | - | -
Tyrosine lyase | S-Adenosyl-L-methionine + NADPH + L-Tyrosine -> P-Cresol + 5'-Deoxyadenosine + Dehydroglycine + H+ + L-Methionine + NADP+ | cytosol | 4.1.99.19 | WP_038089262.1 | -
Coproporphyrinogen oxidase (O2 required) | Coproporphyrinogen III + 2 H+ + O2 -> 2 CO2 + 2 H2O + Protoporphyrinogen IX | cytosol | 1.3.3.3 | WP_038090197.1 | -
Protoporphyrinogen oxidase (aerobic) | 1.5 O2 + Protoporphyrinogen IX -> 3 H2O + Protoporphyrin | cytosol | 1.3.3.4 | WP_038091781.1 | -
Oxygen Independent coproporphyrinogen-III oxidase | 2 S-Adenosyl-L-methionine + Coproporphyrinogen III -> 2 CO2 + 2 5'-Deoxyadenosine + 2 L-Methionine + Protoporphyrinogen IX | cytosol | 1.3.99.22 | WP_038093814.1 or WP_065089734.1 | -
Glutamate-1-semialdehyde aminotransferase | L-Glutamate 1-semialdehyde <-> 5-Amino-4-oxopentanoate | cytosol | 5.4.3.8 | WP_038089056.1 | -
Porphobilinogen synthase | 2 5-Amino-4-oxopentanoate -> H+ + 2 H2O + Porphobilinogen | cytosol | 4.2.1.24 | WP_038090199.1 | -
Hydroxymethylbilane synthase | H2O + 4 Porphobilinogen -> Hydroxymethylbilane + 4 Ammonium | cytosol | 4.3.1.8 | WP_038087734.1 | -
Uroporphyrinogen-III synthase | Hydroxymethylbilane -> H2O + Uroporphyrinogen III | cytosol | 4.2.1.75 | WP_065089552.1 | -
Uroporphyrinogen methyltransferase | 2 S-Adenosyl-L-methionine + Uroporphyrinogen III -> 2 S-Adenosyl-L-homocysteine + Dihydrosirohydrochlorin + H+ | cytosol | 2.1.1.107 | WP_052064107.1 or WP_065089576.1 or WP_082954699.1 | -
Sirohydrochlorin dehydrogenase (NAD) | Dihydrosirohydrochlorin + NAD+ -> H+ + NADH + Sirohydrochlorin | cytosol | 1.3.1.76 | WP_065089576.1 or WP_082954699.1 | -
Uroporphyrinogen decarboxylase (uroporphyrinogen III) | 4 H+ + Uroporphyrinogen III -> 4 CO2 + Coproporphyrinogen III | cytosol | 4.1.1.37 | WP_038090048.1 | -
Glutamyl-tRNA reductase | L-Glutamyl-tRNA(Glu) + H+ + NADPH -> L-Glutamate 1-semialdehyde + NADP+ + TRNA (Glu) | cytosol | 1.2.1.70 | WP_038091772.1 | -
Glutamyl-tRNA synthetase | ATP + L-Glutamate + TRNA (Glu) -> AMP + L-Glutamyl-tRNA(Glu) + Diphosphate | cytosol | 6.1.1.24 | WP_038087539.1 or WP_038091133.1 or WP_082954396.1 | -

Genes: WP_038086375.1, WP_038086818.1, WP_065089157.1, WP_038091115.1, WP_038090511.1, WP_038092600.1, WP_038092618.1, WP_038093718.1, WP_065089890.1, WP_082954467.1, WP_052064079.1, WP_038087326.1, WP_038091121.1, WP_038091124.1, WP_038087323.1, WP_038090206.1, WP_038091767.1, WP_038090197.1, WP_038093814.1, WP_065089734.1, WP_038091118.1, WP_038090827.1, WP_038092457.1, WP_038091484.1, WP_038092460.1, WP_082954330.1, WP_038089552.1, WP_038087201.1, WP_038087828.1, WP_038089046.1, WP_052064339.1, WP_065089760.1, WP_038088815.1, WP_052064234.1, WP_038089173.1, WP_065089807.1, WP_052064037.1, WP_038089547.1, WP_038093481.1, WP_052064433.1, WP_065089753.1, WP_065089521.1, WP_065089530.1, WP_038090922.1, WP_038089056.1, WP_038086682.1, WP_038092706.1, WP_082954485.1, WP_038091772.1, WP_038087539.1, WP_038091133.1, WP_082954396.1, WP_038087240.1, WP_038090334.1, WP_082954584.1, WP_038090241.1, WP_038086515.1, WP_038086779.1, WP_038089541.1, WP_065089790.1, WP_065089713.1, WP_082954524.1, WP_038087734.1, WP_038089206.1, WP_038091956.1, WP_082954507.1, WP_038089620.1, WP_038093404.1, WP_065089115.1, WP_038094189.1, WP_065089121.1, WP_038086411.1, WP_038092085.1, WP_065089351.1, WP_038088388.1, WP_038091220.1, WP_065089207.1, WP_065089889.1, WP_038091975.1, WP_038092660.1, WP_038089625.1, WP_082954340.1, WP_065089733.1, WP_065089663.1, WP_065089255.1, WP_038087504.1, WP_038088856.1, WP_038089417.1, WP_038092495.1, WP_038090536.1, WP_038089074.1, WP_038092999.1, WP_038087925.1, WP_038088701.1, WP_038087606.1, WP_038087756.1, WP_082954650.1, WP_038089627.1, WP_038087341.1, WP_082954496.1, WP_082954671.1, WP_038090199.1, WP_038090215.1, WP_038091781.1, WP_038088083.1, WP_052064117.1, WP_052064481.1, WP_038091117.1, WP_065089509.1, WP_038093260.1, WP_065089576.1, WP_082954699.1, WP_038091130.1, WP_038091605.1, WP_038089262.1, WP_038086790.1, WP_052064107.1, WP_065089552.1, WP_038090048.1